# Araha.12794s0001 targets

Organism: Arabidopsis halleri
Source: PlantRegMap
Method: promoter motif matches that lie in conserved elements or pass the FunTFBS conservation filter

Targets with a functional binding site (FunTFBS) (8):
Araha.16488s0011, Araha.16864s0002, Araha.27914s0002, Araha.2977s0007, Araha.4747s0017, Araha.5101s0009, Araha.7369s0014, Araha.9379s0005

Targets with a motif in a conserved element (59):
Araha.12053s0001, Araha.21147s0004, Araha.11325s0014, Araha.40600s0008, Araha.15831s0003, Araha.16221s0005, Araha.4430s0003, Araha.0447s0001, Araha.0262s0007, Araha.4425s0022, Araha.2050s0003, Araha.3539s0013, Araha.12824s0008, Araha.2637s0006, Araha.0018s0015, Araha.4260s0001, Araha.3556s0006, Araha.4747s0015, Araha.2321s0005, Araha.5101s0005, Araha.16574s0002, Araha.6257s0008, Araha.40600s0006, Araha.6257s0007, Araha.44194s0002,
Araha.0890s0006, Araha.37115s0004, Araha.27768s0001, Araha.0881s0001, Araha.10499s0002, Araha.9672s0002, Araha.4747s0014, Araha.4196s0001, Araha.0387s0001, Araha.37351s0002, Araha.5645s0001, Araha.6970s0013, Araha.13048s0004, Araha.1729s0004, Araha.25334s0002, Araha.3091s0011, Araha.1252s0014, Araha.8947s0002, Araha.1729s0002, Araha.11756s0275, Araha.1329s0017, Araha.8553s0005, Araha.35400s0005, Araha.1192s0003, Araha.25106s0002,
Araha.3091s0010, Araha.20565s0003, Araha.26713s0002, Araha.5150s0016, Araha.16574s0001, Araha.15224s0005, Araha.35221s0001, Araha.6343s0013, Araha.1252s0015
